PH01000080G1510 targets
Phyllostachys heterocycla, PlantRegMap

Method: promoter motif matches that lie in conserved elements or pass the FunTFBS conservation filter

Targets with a functional binding site (FunTFBS) (23):
PH01000337G0560 PH01007292G0010 PH01000072G0300 PH01000064G2200 PH01000613G0470 PH01000075G0690 PH01001098G0440 PH01001115G0450 PH01005037G0050 PH01000977G0660 PH01002048G0180 PH01001261G0230 PH01001075G0390 PH01001188G0360 PH01000355G0640 PH01000201G0740 PH01000932G0720 PH01002560G0300 PH01000324G1160 PH01002396G0290 PH01000093G1350 PH01000320G0990 PH01003184G0080

Targets with a motif in a conserved element (129):
PH01004525G0040, PH01000872G0280, PH01000508G0160, PH01000113G0380, PH01001812G0170, PH01001411G0320, PH01000013G1830, PH01000721G0350, PH01000020G1340, PH01000184G1040, PH01000376G0420, PH01001937G0130, PH01001588G0450, PH01000505G0760, PH01005876G0060, PH01001182G0420, PH01000450G1000, PH01000109G0100, PH01000020G2710, PH01002470G0110, PH01000952G0590, PH01000095G0770, PH01000804G0320, PH01002785G0230, PH01004279G0020,
PH01002082G0100, PH01007832G0020, PH01000045G0160, PH01000298G0540, PH01001588G0470, PH01000299G0140, PH01002661G0240, PH01000019G0360, PH01000426G1080, PH01000346G0910, PH01000016G0660, PH01000497G0700, PH01000001G0950, PH01000087G0200, PH01000031G0970, PH01000036G0620, PH01000402G0530, PH01000031G0980, PH01000357G0020, PH01003057G0130, PH01000430G0800, PH01002686G0200, PH01000740G0600, PH01000023G0480, PH01000317G0560,
PH01003264G0020, PH01000010G1120, PH01003634G0030, PH01005022G0010, PH01000197G1100, PH01001327G0530, PH01003734G0070, PH01000036G2090, PH01000265G0330, PH01000597G0530, PH01000841G0170, PH01000386G0730, PH01000517G0200, PH01000023G0490, PH01000122G0710, PH01004502G0160, PH01005346G0020, PH01001305G0250, PH01003085G0170, PH01001528G0320, PH01000023G0610, PH01000129G0530, PH01000068G0080, PH01000174G0270, PH01000171G0690,
PH01000345G0740, PH01000130G1610, PH01005214G0090, PH01000007G2920, PH01005426G0050, PH01001979G0180, PH01000509G0990, PH01000569G0800, PH01000460G0750, PH01000561G0130, PH01000197G1010, PH01004501G0060, PH01000928G0240, PH01002686G0170, PH01000488G0690, PH01001937G0140, PH01002571G0110, PH01003243G0100, PH01004329G0080, PH01002785G0240, PH01003493G0140, PH01000298G0530, PH01000990G0300, PH01000026G0870, PH01000366G0220,
PH01000036G2080, PH01002350G0160, PH01000474G0160, PH01000020G1330, PH01001986G0170, PH01000437G0820, PH01004736G0110, PH01001280G0510, PH01000021G0060, PH01000101G0710, PH01000363G0960, PH01003715G0100, PH01003704G0140, PH01004525G0030, PH01000014G2340, PH01001169G0230, PH01001872G0320, PH01000353G0020, PH01006808G0070, PH01000535G0330, PH01003591G0090, PH01000597G0060, PH01000001G4800, PH01001038G0400, PH01001741G0220,
PH01000395G0560, PH01000880G0040, PH01000072G0330, PH01000683G0020
